A KEGG organism pathway
Organism: Delftia lacustris (Prokaryotes > Bacteria > Betaproteobacteria > Delftia)
The steps and any description are KEGG's general ones. This genome's genes are matched to them by orthology.

## Reactions
  2-Bromomaleylacetate => 2-Maleylacetate. 2-Bromomaleylacetate + NADH + H+ <=> 2-Maleylacetate + NAD+ + Bromide (R07781, EC 1.3.1.32). Catalysed by maleylacetate reductase: I6G47_32010, I6G47_32135, I6G47_33665.
  3-Fluorocatechol => 2-Fluoro-cis,cis-muconate. 3-Fluorocatechol + Oxygen <=> 2-Fluoro-cis,cis-muconate (R08114, EC 1.13.11.1). Catalysed by catechol 1,2-dioxygenase: I6G47_14960.
  5-Fluoromuconolactone => 2-Maleylacetate. 5-Fluoromuconolactone + H2O <=> 2-Maleylacetate + Hydrofluoric acid (R08120, EC 3.1.1.45). Catalysed by carboxymethylenebutenolidase: I6G47_29290.
  4-Fluorocatechol => 3-Fluoro-cis,cis-muconate. 4-Fluorocatechol + Oxygen <=> 3-Fluoro-cis,cis-muconate (R08115, EC 1.13.11.1). Catalysed by catechol 1,2-dioxygenase: I6G47_14960.
  3-Fluoro-cis,cis-muconate <=> 4-Fluoromuconolactone (R08116, EC 5.5.1.1). Catalysed by muconate cycloisomerase: I6G47_14945.
  4-Fluoromuconolactone => 2-Maleylacetate. 4-Fluoromuconolactone + H2O <=> 2-Maleylacetate + Hydrofluoric acid (R08121, EC 3.1.1.45). Catalysed by carboxymethylenebutenolidase: I6G47_29290.

This pathway is Fluorobenzoate degradation - Delftia lacustris.
KEGG pathway dla00364
Class: Metabolism > Xenobiotics biodegradation and metabolism
